Organism: Salvia bowleyana
Source: MapMan bin assignment (PLAZA 5.0)

Genes assigned to this bin (1):
- SalBow1G2877

MapMan bin: Photosynthesis > photophosphorylation > ATP synthase complex > membrane CF0 subcomplex > subunit a
Identifier: 1.1.9.1.1
Parent bin: Photosynthesis > photophosphorylation > ATP synthase complex > membrane CF0 subcomplex
